One subsystem of Gut microbiome atlas model msp_0460, a genome-scale metabolic model of unclassified Bacteroides (metagenomic species pangenome msp_0460): 13 reactions.
The model file names no subsystems; reactions are grouped by the subsystem or pathway that their identifiers have in BiGG, VMH, KEGG or MetaCyc, so a group may be only a fragment of its pathway.

1. L-Serine hydro-lyase (adding indoleglycerol-phosphate), EC 4.2.1.20
   L-Serine + indol → H2O + L-Tryptophan  (cytosol)

2. N-(5-Phospho-D-ribosyl)anthranilate:pyrophosphate, EC 2.4.2.18
   Anthranilate + PRPP → PPi + N-5-phosphoribosyl-anthranilate  (cytosol)

3. N-(5-Phospho-beta-D-ribosyl)anthranilate ketol-isomerase, EC 5.3.1.24
   N-5-phosphoribosyl-anthranilate ⇌ 1-(2-carboxyphenylamino)-1-deoxyribulose 5-phosphate  (cytosol)

4. 1-(2-Carboxyphenylamino)-1-deoxy-D-ribulose-5-phosphate, EC 4.1.1.48
   H+ + 1-(2-carboxyphenylamino)-1-deoxyribulose 5-phosphate → H2O + CO2 + Indoleglycerol phosphate  (cytosol)

5. Prephenate:NAD+ oxidoreductase(decarboxylating), EC 1.3.1.12, 1.3.1.43, 1.3.1.52
   NAD + Prephenate → NADH + CO2 + p-hydroxyphenylpyruvate  (cytosol)

6. Phosphoenolpyruvate:D-erythrose-4-phosphate, EC 2.5.1.54, 4.1.2.15
   H2O + Phosphoenolpyruvate + D-Erythrose4-phosphate → Phosphate + H+ + DAHP  (cytosol)

7. 2-Dehydro-3-deoxy-D-arabino-heptonate 7-phosphate phosphate-lyase, EC 4.2.3.4, 4.6.1.3
   DAHP → Phosphate + H+ + 5-Dehydroquinate  (cytosol)

8. 3-Dehydroquinate hydro-lyase, EC 4.2.1.10
   5-Dehydroquinate → H2O + 3-Dehydroshikimate  (cytosol)

9. Shikimate:NADP+ 5-oxidoreductase, EC 1.1.1.25, 1.1.1.282
   NADP + Shikimate ⇌ NADPH + H+ + 3-Dehydroshikimate  (cytosol)

10. (1S,2R)-1-C-(indol-3-yl)glycerol 3-phosphate, EC 4.1.2.8, 4.2.1.20
   Glyceraldehyde3-phosphate + indol → Indoleglycerol phosphate  (cytosol)

11. ATP:shikimate 3-phosphotransferase, EC 2.7.1.71
   ATP + Shikimate → ADP + 3-phosphoshikimate  (cytosol)

12. Phosphoenolpyruvate:3-phosphoshikimate, EC 2.5.1.19
   Phosphoenolpyruvate + 3-phosphoshikimate ⇌ Phosphate + H+ + 5-O--1-Carboxyvinyl-3-phosphoshikimate  (cytosol)

13. 5-O-(1-Carboxyvinyl)-3-phosphoshikimate phosphate-lyase, EC 4.2.3.5
   5-O--1-Carboxyvinyl-3-phosphoshikimate → Phosphate + H+ + Chorismate  (cytosol)

Subsystem: Phenylalanine, tyrosine and tryptophan biosynthesis